Lipid IV(A) biosynthesis in Salipiger marinus

Class: Glycolipid biosynthesis. Proteins placed by automatic annotation (unreviewed entries).

Sub-pathway: lipid IV(A) from (3R)-3-hydroxytetradecanoyl-[acyl-carrier-protein] and UDP-N-acetyl-alpha-D-glucosamine
Step 1 of 6: acyl-[acyl-carrier-protein]--UDP-N-acetylglucosamine O-acyltransferase (EC 2.3.1.129). Genes: lpxA (SAMN04487993_101378, A0A1G8PSE1)
  a (3R)-hydroxyacyl-[ACP] + UDP-N-acetyl-alpha-D-glucosamine = a UDP-3-O-[(3R)-3-hydroxyacyl]-N-acetyl-alpha-D-glucosamine + holo-[ACP] [RHEA:67812]
Step 2 of 6: UDP-3-O-acyl-N-acetylglucosamine deacetylase (EC 3.5.1.108). Genes: lpxC (SAMN04487993_100920, A0A1G8MZ06)
  a UDP-3-O-[(3R)-3-hydroxyacyl]-N-acetyl-alpha-D-glucosamine + H2O = a UDP-3-O-[(3R)-3-hydroxyacyl]-alpha-D-glucosamine + acetate [RHEA:67816]
Step 6 of 6: tetraacyldisaccharide 4'-kinase (EC 2.7.1.130). Genes: lpxK (SAMN04487993_1002116, A0A1G8IU87)
  a lipid A disaccharide + ATP = a lipid IVA + ADP + H(+) [RHEA:67840]
